UDP-alpha-D-glucuronate biosynthesis in Naematelia encephala

Class: Nucleotide-sugar biosynthesis. Proteins placed by automatic annotation (unreviewed entries).

Sub-pathway: UDP-alpha-D-glucuronate from UDP-alpha-D-glucose
Step 1 of 1: UDP-glucose 6-dehydrogenase (EC 1.1.1.22). Genes: BCR39DRAFT_572492 (A0A1Y2BJ26)
  UDP-alpha-D-glucose + 2 NAD(+) + H2O = UDP-alpha-D-glucuronate + 2 NADH + 3 H(+) [RHEA:23596]
